Organism: Homo sapiens
Evidence: text mining, prediction, high-throughput screens or automatic expansion of pathway diagrams; not curated as such by hand

Text-mined or predicted regulation:
1. E2F4 (Transcription factor E2F4) regulates transcription of [this gene product] [HTRIdb, PAZAR, DoRothEA confidence D; PMID 17531812]
2. HIF1A (Hypoxia-inducible factor 1-alpha) regulates transcription of [this gene product] [HTRIdb, PAZAR, DoRothEA confidence D; PMID 19828020]
3. Transcription factors without a cited paper, each regulates transcription of [this gene product]: CHD2, CTCF, EP300, IRF4, MEF2A, PAX5, RAD21, RFX5, SMC3, SPI1, SRF, TBP, TCF12 [ENCODE-distal]; EGR1, HNF4A, TFAP2C [PAZAR, DoRothEA confidence D]; ETS1 [HOCOMOCO, PAZAR, DoRothEA confidence C]

Intercellular roles and location: intracellular, plasma membrane

Target: WDR54
Identifier: Q9H977
Protein name: WD repeat-containing protein 54